Purine synthesis in Vibrio sinaloensis DSM 21326
Subsystem of AGORA2 Vibrio sinaloensis DSM 21326, a genome-scale metabolic model of Vibrio sinaloensis DSM 21326, version 2.01. It holds 13 reactions and 13 genes.

1. adenylsuccinate lyase, EC 4.3.2.2
   N6-(1,2-Dicarboxyethyl)-AMP <=> AMP + Fumarate  (cytosol)
   Genes: RH45_RS11405
   Rhea 16856; KEGG R01083; MetaNetX MNXR95493

2. adenylosuccinate lyase, EC 4.3.2.2
   (S)-2-[5-Amino-1-(5-phospho-D-ribosyl)imidazole-4-carboxamido]succinate <=> 5-Amino-1-(5-Phospho-D-ribosyl)imidazole-4-carboxamide + Fumarate  (cytosol)
   Genes: RH45_RS11405
   MetaNetX MNXR95494

3. Phosphoribosylaminoimidazolecarboxamide Formyltransferase, EC 2.1.2.3
   10-Formyltetrahydrofolate + 5-Amino-1-(5-Phospho-D-ribosyl)imidazole-4-carboxamide <=> 5-Formamido-1-(5-phospho-D-ribosyl)imidazole-4-carboxamide + 5,6,7,8-Tetrahydrofolate  (cytosol)
   Genes: RH45_RS15950 and RH45_RS15950
   Rhea 22195; KEGG R04560; MetaNetX MNXR95639

4. IMP Cyclohydrolase, EC 2.1.2.3, 3.5.4.10
   H2O + IMP <=> 5-Formamido-1-(5-phospho-D-ribosyl)imidazole-4-carboxamide  (cytosol)
   Genes: RH45_RS15950 and RH45_RS15950
   Rhea 18448; KEGG R01127; MetaNetX MNXR100783

5. Glutamine Phosphoribosyldiphosphate Amidotransferase, EC 2.4.2.14
   L-glutamine + H2O + 5-Phospho-alpha-D-ribose 1-diphosphate => L-glutamate + Diphosphate + 5-Phospho-beta-D-ribosylamine  (cytosol)
   Genes: RH45_RS20420
   Rhea 14908; KEGG R01072; MetaNetX MNXR100287

6. phosphoribosylglycinamide synthetase, EC 6.3.4.13
   ATP + Glycine + 5-Phospho-beta-D-ribosylamine => ADP + N1-(5-Phospho-D-ribosyl)glycinamide + H+ + phosphate  (cytosol)
   Genes: RH45_RS15955
   MetaNetX MNXR69784

7. phosphoribosylglycinamide formyltransferase, irreversible, EC 2.1.2.2
   10-Formyltetrahydrofolate + N1-(5-Phospho-D-ribosyl)glycinamide => N2-Formyl-N1-(5-phospho-D-ribosyl)glycinamide + H+ + 5,6,7,8-Tetrahydrofolate  (cytosol)
   Genes: RH45_RS14950
   MetaNetX MNXR2551

8. Phosphoribosylformylglycinamidine Synthase, EC 6.3.5.3
   ATP + N2-Formyl-N1-(5-phospho-D-ribosyl)glycinamide + L-glutamine + H2O => ADP + 2-(Formamido)-N1-(5-phospho-D-ribosyl)acetamidine + L-glutamate + H+ + phosphate  (cytosol)
   Genes: unknown gene and RH45_RS20585 and RH45_RS20585
   MetaNetX MNXR103165

9. phosphoribosylaminoimidazole synthase, EC 6.3.3.1
   ATP + 2-(Formamido)-N1-(5-phospho-D-ribosyl)acetamidine => ADP + 5-amino-1-(5-phospho-D-ribosyl)imidazole + 2 H+ + phosphate  (cytosol)
   Genes: RH45_RS14955
   MetaNetX MNXR103157

10. Phosphoribosylaminoimidazole carboxylase, EC 4.1.1.21
   5-amino-1-(5-phospho-D-ribosyl)imidazole + ATP + Bicarbonate => 5-amino-1-(5-phospho-D-ribosyl)imidazole-4-carboxylate + ADP + H+ + phosphate  (cytosol)
   Genes: RH45_RS07160 and RH45_RS07155
   MetaNetX MNXR79878

11. phosphoribosylaminoimidazolesuccinocarboxamide synthase, EC 6.3.2.6
   5-amino-1-(5-phospho-D-ribosyl)imidazole-4-carboxylate + L-aspartate + ATP => (S)-2-[5-Amino-1-(5-phospho-D-ribosyl)imidazole-4-carboxamido]succinate + ADP + H+ + phosphate  (cytosol)
   Genes: RH45_RS10805
   MetaNetX MNXR103158

12. GAR transformylase-T, EC 2.1.2.-
   ATP + Formate + N1-(5-Phospho-D-ribosyl)glycinamide => ADP + N2-Formyl-N1-(5-phospho-D-ribosyl)glycinamide + H+ + phosphate  (cytosol)
   Genes: RH45_RS09340
   MetaNetX MNXR2552

13. Insosine Kinase, EC 2.7.1.73
   ATP + Inosine => ADP + H+ + IMP  (cytosol)
   Genes: RH45_RS11385 or RH45_RS08575
   Rhea 21143; KEGG R01131; MetaNetX MNXR100845